A KEGG organism pathway
Organism: Streptomyces fodineus (Prokaryotes > Bacteria > Actinomycetota > Streptomyces)
The steps and any description are KEGG's general ones. This genome's genes are matched to them by orthology.

[Genes]
- BFF78_14290: undecaprenyl-phosphate alpha-N-acetylglucosaminyl 1-phosphate transferase [K02851; EC 2.7.8.33, 2.7.8.35]
- BFF78_20275: undecaprenyl-phosphate alpha-N-acetylglucosaminyl 1-phosphate transferase [K02851; EC 2.7.8.33, 2.7.8.35]

The pathway described above: O-Antigen repeat unit biosynthesis - Streptomyces fodineus
KEGG pathway spun00542
Class: Metabolism > Glycan biosynthesis and metabolism
